# Clade-specific metabolism > Brassicaceae > glucosinolate biosynthesis > benzenic and indolic core structure

Organism: Tarenaya hassleriana
Source: MapMan bin assignment (PLAZA 5.0)

Clade-specific metabolism > Brassicaceae > glucosinolate biosynthesis > benzenic and indolic core structure > phenylalanine N-monooxygenase (1):
- THA.LOC104816511

Clade-specific metabolism > Brassicaceae > glucosinolate biosynthesis > benzenic and indolic core structure > tryptophan N-monooxygenase (3):
THA.LOC104804164 THA.LOC104807687 THA.LOC104824879

Clade-specific metabolism > Brassicaceae > glucosinolate biosynthesis > benzenic and indolic core structure > aldoxime oxidase (1):
- THA.LOC104806926

Clade-specific metabolism > Brassicaceae > glucosinolate biosynthesis > benzenic and indolic core structure > glutathione S-transferase (2):
- THA.LOC104815837
- THA.LOC104826241

Clade-specific metabolism > Brassicaceae > glucosinolate biosynthesis > benzenic and indolic core structure > S-glycosyl transferase (2):
- THA.LOC104822955
- THA.LOC104822956

Identifier: 30.1.1.6
Parent bin: Clade-specific metabolism > Brassicaceae > glucosinolate biosynthesis
Child terms with annotated genes: Clade-specific metabolism > Brassicaceae > glucosinolate biosynthesis > benzenic and indolic core structure > phenylalanine N-monooxygenase (1); Clade-specific metabolism > Brassicaceae > glucosinolate biosynthesis > benzenic and indolic core structure > tryptophan N-monooxygenase (3); Clade-specific metabolism > Brassicaceae > glucosinolate biosynthesis > benzenic and indolic core structure > aldoxime oxidase (1); Clade-specific metabolism > Brassicaceae > glucosinolate biosynthesis > benzenic and indolic core structure > glutathione S-transferase (2); Clade-specific metabolism > Brassicaceae > glucosinolate biosynthesis > benzenic and indolic core structure > S-glycosyl transferase (2)
